Pyridoxal 5'-phosphate biosynthesis in Pyrenophora seminiperda CCB06

Class: Cofactor biosynthesis. Proteins placed by automatic annotation (unreviewed entries).

Member: pyridoxal 5'-phosphate synthase (glutamine hydrolyzing) (EC 4.3.3.6). Genes: GMOD_00009058 (A0A3M7MFK6)
  aldehydo-D-ribose 5-phosphate + D-glyceraldehyde 3-phosphate + L-glutamine = pyridoxal 5'-phosphate + L-glutamate + phosphate + 3 H2O + H(+) [RHEA:31507]
